One subsystem of EMBL GEMs Salinarimonas rosea DSM 21201, a genome-scale metabolic model of Salinarimonas rosea DSM 21201: 3 reactions and 2 genes.
The model file names no subsystems; reactions are grouped by the subsystem or pathway that their identifiers have in BiGG, VMH, KEGG or MetaCyc, so a group may be only a fragment of its pathway.

1. Dihydropyrimidinase (5,6-dihydrouracil), EC 3.5.2.2
   5,6-dihydrouracil + H2O => H+ + N-Carbamoyl-beta-alanine  (cytosol)

2. B-ureidopropionase, EC 3.5.1.6
   2 H+ + H2O + N-Carbamoyl-beta-alanine => Beta-Alanine + CO2 + Ammonium  (cytosol)
   Genes: WP_029029744.1

3. Dihydrouracil dehydrogenase (NADP), EC 1.3.1.2
   5,6-dihydrouracil + NADP+ <=> H+ + NADPH + Uracil  (cytosol)
   Genes: WP_029029750.1

Subsystem: Pyrimidine catabolism